Organism: Mumia zhuanghuii. Proteins placed by automatic annotation (unreviewed entries).

Other members. Genes: FHE65_13050 (A0A5C4MRK8)

Pathway: UDP-alpha-D-xylose biosynthesis (nucleotide-sugar biosynthesis) in Mumia zhuanghuii.
